Secondary metabolism > nitrogen-containing secondary compounds > glucosinolates > glucosinolate synthesis > methylthioalkylmalate dehydrogenase
Arabidopsis thaliana, MapMan bin assignment (Mercator4 X4, Ensembl Plants 39)

Identifier: 9.3.3.1.4
Parent bin: Secondary metabolism > nitrogen-containing secondary compounds > glucosinolates > glucosinolate synthesis

Genes assigned to this bin (2):
- IMD3 (isopropylmalate dehydrogenase 3)
- IMD1 (isopropylmalate dehydrogenase 1)
